L-histidine biosynthesis in Saccharothrix violaceirubra

Class: Amino-acid biosynthesis. Proteins placed by automatic annotation (unreviewed entries).

Sub-pathway: L-histidine from 5-phospho-alpha-D-ribose 1-diphosphate
Step 1 of 9: ATP phosphoribosyltransferase (EC 2.4.2.17). Genes: F4559_002415 (A0A7W7WVH2)
  1-(5-phospho-beta-D-ribosyl)-ATP + diphosphate = 5-phospho-alpha-D-ribose 1-diphosphate + ATP [RHEA:18473]
Step 2 of 9: phosphoribosyl-ATP diphosphatase (EC 3.6.1.31). Genes: hisE (F4559_002322, A0A7W7T1R8)
  1-(5-phospho-beta-D-ribosyl)-ATP + H2O = 1-(5-phospho-beta-D-ribosyl)-5'-AMP + diphosphate + H(+) [RHEA:22828]
Step 3 of 9: phosphoribosyl-AMP cyclohydrolase (EC 3.5.4.19); phosphoribosyl-ATP diphosphatase (EC 3.6.1.31). Genes: hisI (F4559_001525, A0A7W7T0R9)
  1-(5-phospho-beta-D-ribosyl)-5'-AMP + H2O = 1-(5-phospho-beta-D-ribosyl)-5-[(5-phospho-beta-D-ribosylamino)methylideneamino]imidazole-4-carboxamide [RHEA:20049]
  1-(5-phospho-beta-D-ribosyl)-ATP + H2O = 1-(5-phospho-beta-D-ribosyl)-5'-AMP + diphosphate + H(+) [RHEA:22828]
Step 4 of 9: 1-(5-phosphoribosyl)-5-[(5-phosphoribosylamino)methylideneamino]imidazole-4-carboxamide isomerase (EC 5.3.1.16). Genes: hisA (F4559_001518, A0A7W7WUE5)
  1-(5-phospho-beta-D-ribosyl)-5-[(5-phospho-beta-D-ribosylamino)methylideneamino]imidazole-4-carboxamide = 5-[(5-phospho-1-deoxy-D-ribulos-1-ylimino)methylamino]-1-(5-phospho-beta-D-ribosyl)imidazole-4-carboxamide [RHEA:15469]
Step 5 of 9: imidazole glycerol-phosphate synthase (EC 4.3.2.10). Genes: hisF (F4559_001523, A0A7W7T074)
  5-[(5-phospho-1-deoxy-D-ribulos-1-ylimino)methylamino]-1-(5-phospho-beta-D-ribosyl)imidazole-4-carboxamide + L-glutamine = D-erythro-1-(imidazol-4-yl)glycerol 3-phosphate + 5-amino-1-(5-phospho-beta-D-ribosyl)imidazole-4-carboxamide + L-glutamate + H(+) [RHEA:24793]
Step 5 of 9: imidazole glycerol-phosphate synthase (EC 4.3.2.10); glutaminase (EC 3.5.1.2). Genes: hisH (F4559_001517, A0A7W7WV47)
  5-[(5-phospho-1-deoxy-D-ribulos-1-ylimino)methylamino]-1-(5-phospho-beta-D-ribosyl)imidazole-4-carboxamide + L-glutamine = D-erythro-1-(imidazol-4-yl)glycerol 3-phosphate + 5-amino-1-(5-phospho-beta-D-ribosyl)imidazole-4-carboxamide + L-glutamate + H(+) [RHEA:24793]
  L-glutamine + H2O = L-glutamate + NH4(+) [RHEA:15889]
Step 6 of 9: imidazoleglycerol-phosphate dehydratase (EC 4.2.1.19). Genes: hisB (F4559_001509, A0A7W7T0B8)
  D-erythro-1-(imidazol-4-yl)glycerol 3-phosphate = 3-(imidazol-4-yl)-2-oxopropyl phosphate + H2O [RHEA:11040]
Step 7 of 9: histidinol-phosphate transaminase (EC 2.6.1.9). Genes: hisC (F4559_001508, A0A7W7T064)
  L-histidinol phosphate + 2-oxoglutarate = 3-(imidazol-4-yl)-2-oxopropyl phosphate + L-glutamate [RHEA:23744]
Step 8 of 9: histidinol-phosphatase (EC 3.1.3.15). Genes: F4559_000489 (A0A7W7SY74)
  L-histidinol phosphate + H2O = L-histidinol + phosphate [RHEA:14465]
Step 9 of 9: histidinol dehydrogenase (EC 1.1.1.23). Genes: hisD (F4559_001507, A0A7W7T047)
  L-histidinol + 2 NAD(+) + H2O = L-histidine + 2 NADH + 3 H(+) [RHEA:20641]
